L-histidine degradation into L-glutamate in Flagellimonas hymeniacidonis

Class: Amino-acid degradation. Proteins placed by automatic annotation (unreviewed entries).

Sub-pathway: N-formimidoyl-L-glutamate from L-histidine
Step 1 of 3: histidine ammonia-lyase (EC 4.3.1.3). Genes: hutH (FVB32_02785, A0A5C8V7N7)
  L-histidine = trans-urocanate + NH4(+) [RHEA:21232]
Step 2 of 3: urocanate hydratase (EC 4.2.1.49). Genes: FVB32_02795 (A0A5C8VB82)
  4-imidazolone-5-propanoate = trans-urocanate + H2O [RHEA:13101]

Sub-pathway: L-glutamate from N-formimidoyl-L-glutamate (hydrolase route)
Step 1 of 1: formimidoylglutamase (EC 3.5.3.8). Genes: hutG (FVB32_02800, A0A5C8V699)
  N-formimidoyl-L-glutamate + H2O = formamide + L-glutamate [RHEA:22492]
